Pyrimidine metabolism - Rickettsia australis
KEGG pathway rau00240
Organism: Rickettsia australis (Prokaryotes > Bacteria > Alphaproteobacteria > Rickettsia)
Derived from the reference map by orthology, which does not show that the pathway is active here.
Class: Metabolism > Nucleotide metabolism

[Pyrimidine deoxyribonucleotide biosynthesis, UDP => dTTP (module M00938, complete in this genome)]
1) UDP => dUDP. dUDP + Thioredoxin disulfide + H2O <=> Thioredoxin + UDP (R02018, EC 1.17.4.1). Catalysed by ribonucleoside-diphosphate reductase alpha chain: MC5_04610; ribonucleoside-diphosphate reductase beta chain: nrdF (MC5_04605).
2) dUDP <=> dUTP. ATP + dUDP <=> ADP + dUTP (R02331, EC 2.7.4.6). Catalysed by nucleoside-diphosphate kinase: ndk (MC5_00635).
3) dUTP => dUMP. dUTP + H2O <=> dUMP + Diphosphate (R02100, EC 3.6.1.23). Catalysed by dUTP diphosphatase: dut (MC5_05105).
4) dUMP => dTMP. 5,10-Methylenetetrahydrofolate + dUMP + NADPH + H+ <=> Tetrahydrofolate + dTMP + NADP+ (R06613, EC 2.1.1.148). Catalysed by thymidylate synthase (FAD): thyX (MC5_05880).
5) dTMP => dTDP. ATP + dTMP <=> ADP + dTDP (R02094, EC 2.7.4.9). Catalysed by dTMP kinase: tmk (MC5_02565).
6) dTDP <=> dTTP. ATP + dTDP <=> ADP + dTTP (R02093, EC 2.7.4.6). Catalysed by nucleoside-diphosphate kinase: ndk.

[Pyrimidine ribonucleotide biosynthesis, UMP => UDP/UTP,CDP/CTP (module M00052, complete in this genome)]
1) UMP <=> UDP. ATP + UMP <=> ADP + UDP (R00158, EC 2.7.4.22). Catalysed by uridylate kinase: pyrH (MC5_07075).
2) UDP <=> UTP. ATP + UDP <=> ADP + UTP (R00156, EC 2.7.4.6). Catalysed by nucleoside-diphosphate kinase: ndk.
3) UTP => CTP. ATP + UTP + Ammonia <=> ADP + Orthophosphate + CTP (R00571, EC 6.3.4.2). Catalysed by CTP synthase: pyrG (MC5_05230). Alternatively: ATP + UTP + L-Glutamine + H2O <=> ADP + Orthophosphate + CTP + L-Glutamate (R00573, EC 6.3.4.2). Catalysed by CTP synthase: pyrG.
4) CTP <=> CDP. ATP + CDP <=> ADP + CTP (R00570, EC 2.7.4.6). Catalysed by nucleoside-diphosphate kinase: ndk.

[Deoxyribonucleotide biosynthesis, ADP/GDP/CDP/UDP => dATP/dGTP/dCTP/dUTP (module M00053, complete in this genome)]
1) ADP => dADP. dADP + Thioredoxin disulfide + H2O <=> Thioredoxin + ADP (R02017, EC 1.17.4.1). Catalysed by ribonucleoside-diphosphate reductase alpha chain: MC5_04610; ribonucleoside-diphosphate reductase beta chain: nrdF.
2) dADP => dATP. ATP + dADP <=> ADP + dATP (R01137, EC 2.7.4.6). Catalysed by nucleoside-diphosphate kinase: ndk.
3) New starting compound: GDP => dGDP. dGDP + Thioredoxin disulfide + H2O <=> GDP + Thioredoxin (R02019, EC 1.17.4.1). Catalysed by ribonucleoside-diphosphate reductase alpha chain: MC5_04610; ribonucleoside-diphosphate reductase beta chain: nrdF.
4) dGDP => dGTP. ATP + dGDP <=> ADP + dGTP (R01857, EC 2.7.4.6). Catalysed by nucleoside-diphosphate kinase: ndk.
5) New starting compound: CDP => dCDP. dCDP + Thioredoxin disulfide + H2O <=> Thioredoxin + CDP (R02024, EC 1.17.4.1). Catalysed by ribonucleoside-diphosphate reductase alpha chain: MC5_04610; ribonucleoside-diphosphate reductase beta chain: nrdF.
6) dCDP <=> dCTP. ATP + dCDP <=> ADP + dCTP (R02326, EC 2.7.4.6). Catalysed by nucleoside-diphosphate kinase: ndk.
7) New starting compound: UDP => dUDP. Reaction R02018 (MC5_04610, nrdF), as in step 1 of module M00938.
8) dUDP <=> dUTP. Reaction R02331 (ndk), as in step 2 of module M00938.

[Further reactions]
* dUMP => dUDP. ATP + dUMP <=> ADP + dUDP (R02098, EC 2.7.4.9). Catalysed by dTMP kinase: tmk.
* dTTP => dTMP. dTTP + H2O <=> dTMP + Diphosphate (R11323, EC 3.6.1.-). Catalysed by nucleoside triphosphate pyrophosphatase: MC5_01455.
* UTP => UMP. UTP + H2O <=> UMP + Diphosphate (R00662, EC 3.6.1.-). Catalysed by nucleoside triphosphate pyrophosphatase: MC5_01455.
* CTP => CMP. CTP + H2O <=> CMP + Diphosphate (R00515, EC 3.6.1.-). Catalysed by nucleoside triphosphate pyrophosphatase: MC5_01455.
* CMP <=> CDP. ATP + CMP <=> ADP + CDP (R00512, EC 2.7.4.25). Catalysed by CMP/dCMP kinase: cmk (MC5_04285).
* dCMP <=> dCDP. ATP + dCMP <=> ADP + dCDP (R01665, EC 2.7.4.25). Catalysed by CMP/dCMP kinase: cmk.
* 2'-Deoxy-5-hydroxymethylcytidine-5'-diphosphate => 2'-Deoxy-5-hydroxymethylcytidine-5'-triphosphate. 2'-Deoxy-5-hydroxymethylcytidine-5'-diphosphate + ATP <=> 2'-Deoxy-5-hydroxymethylcytidine-5'-triphosphate + ADP (R00139, EC 2.7.4.6). Catalysed by nucleoside-diphosphate kinase: ndk.
* dCTP => dUTP. dCTP + H2O <=> dUTP + Ammonia (R02325, EC 3.5.4.13). Catalysed by dCTP deaminase: dcd (MC5_00740).

[Compounds on the reference map, across all species]
UDP; DNA; RNA; CMP; CTP; L-Glutamine; UTP; Urea; beta-Alanine; UMP; Uracil; CDP; 5-Phospho-alpha-D-ribose 1-diphosphate; Carbamoyl phosphate; Thymine; Thymidine; 3-Oxopropanoate; dCMP; Orotate; Uridine; (S)-Dihydroorotate; dTDP; dTMP; dUMP; Cytosine; Malonate; 5,6-Dihydrouracil; N-Carbamoyl-L-aspartate; dCTP; dTTP; dUTP; Cytidine; Deoxyuridine; 2-Deoxy-D-ribose 1-phosphate; dCDP; Barbiturate; Deoxycytidine; 3',5'-Cyclic CMP; 3-Hydroxypropanoate; Orotidine 5'-phosphate; Pseudouridine 5'-phosphate; (R)-3-Amino-2-methylpropanoate; dUDP; 3'-UMP; Carbamate; Pseudouridine; Methylmalonate; 2',3'-Cyclic CMP; 2',3'-Cyclic UMP; 5-Methylcytosine; 3-Ureidopropionate; 5-Hydroxymethyldeoxycytidylate; 5-Methylbarbiturate; 3'-CMP; P1,P4-Bis(5'-uridyl) tetraphosphate; 2'-Deoxy-5-hydroxymethylcytidine-5'-diphosphate; 2'-Deoxy-5-hydroxymethylcytidine-5'-triphosphate; 3-Oxo-3-ureidopropanoate; (Z)-3-Ureidoacrylate peracid; (Z)-3-Peroxyaminoacrylate; Aminoacrylate; Ureidoacrylate; 3-Oxo-3-ureidoisobutyrate; (R)-5,6-Dihydrothymine; (R)-3-Ureidoisobutyrate; 3',5'-Cyclic UMP

[Modules complete in this genome]
* Pyrimidine ribonucleotide biosynthesis, UMP => UDP/UTP,CDP/CTP (M00052)
* Deoxyribonucleotide biosynthesis, ADP/GDP/CDP/UDP => dATP/dGTP/dCTP/dUTP (M00053)
* Pyrimidine deoxyribonucleotide biosynthesis, UDP => dTTP (M00938)

[Related pathways]
* Arginine biosynthesis; Alanine, aspartate and glutamate metabolism; Valine, leucine and isoleucine degradation
